Pentose and glucuronate interconversions - Ips typographus (European spruce bark beetle)
KEGG pathway ity00040
Organism: Ips typographus (European spruce bark beetle)
The steps and any description are KEGG's general ones. This genome's genes are matched to them by orthology.
Only part of this genome's gene assignments is listed here.
Class: Metabolism > Carbohydrate metabolism

[Reactions]
- UDP-glucose <=> UDP-glucuronate. UDP-glucose + H2O + 2 NAD+ <=> UDP-glucuronate + 2 NADH + 2 H+ (R00286, EC 1.1.1.22). Catalysed by UDPglucose 6-dehydrogenase: sgl (145732240).
- D-Glucuronate <=> L-Gulonate. L-Gulonate + NADP+ <=> D-Glucuronate + NADPH + H+ (R01481, EC 1.1.1.2). Catalysed by alcohol dehydrogenase (NADP+): 145729123.
- D-Xylulose <=> D-Xylulose 5-phosphate. ATP + D-Xylulose <=> ADP + D-Xylulose 5-phosphate (R01639, EC 2.7.1.17). Catalysed by xylulokinase: 145740613.
- D-Arabitol <=> D-Xylulose. D-Arabitol + NADP+ <=> D-Xylulose + NADPH + H+ (R07143, EC 1.1.1.287). Catalysed by D-arabinitol dehydrogenase (NADP+): 145725797.
- D-Arabitol <=> D-Ribulose. D-Arabitol + NADP+ <=> D-Ribulose + NADPH + H+ (R07144, EC 1.1.1.287). Catalysed by D-arabinitol dehydrogenase (NADP+): 145725797.
